Photosynthesis > calvin cycle > ribulose-1,5-bisphosphat carboxylase/oxygenase (RuBisCo) activity > RuBisCo assembly
Carpinus fangiana, MapMan bin assignment (PLAZA 5.0)

Identifier: 1.2.1.2
Parent bin: Photosynthesis > calvin cycle > ribulose-1,5-bisphosphat carboxylase/oxygenase (RuBisCo) activity
Child terms with annotated genes: Photosynthesis > calvin cycle > ribulose-1,5-bisphosphat carboxylase/oxygenase (RuBisCo) activity > RuBisCo assembly > CPN60 chaperonin heterodimer (5); Photosynthesis > calvin cycle > ribulose-1,5-bisphosphat carboxylase/oxygenase (RuBisCo) activity > RuBisCo assembly > auxiliary co-chaperone (CPN20) (1); Photosynthesis > calvin cycle > ribulose-1,5-bisphosphat carboxylase/oxygenase (RuBisCo) activity > RuBisCo assembly > auxiliary co-chaperone (CPN10) (1); Photosynthesis > calvin cycle > ribulose-1,5-bisphosphat carboxylase/oxygenase (RuBisCo) activity > RuBisCo assembly > assembly factor (RbcX) (2); Photosynthesis > calvin cycle > ribulose-1,5-bisphosphat carboxylase/oxygenase (RuBisCo) activity > RuBisCo assembly > assembly factor (RAF1) (1); Photosynthesis > calvin cycle > ribulose-1,5-bisphosphat carboxylase/oxygenase (RuBisCo) activity > RuBisCo assembly > assembly factor (RAF2) (1); Photosynthesis > calvin cycle > ribulose-1,5-bisphosphat carboxylase/oxygenase (RuBisCo) activity > RuBisCo assembly > assembly factor (BSD2) (1)

Photosynthesis > calvin cycle > ribulose-1,5-bisphosphat carboxylase/oxygenase (RuBisCo) activity > RuBisCo assembly > CPN60 chaperonin heterodimer (5):
Cfa000490 Cfa000705 Cfa008821 Cfa009549 Cfa021936

Photosynthesis > calvin cycle > ribulose-1,5-bisphosphat carboxylase/oxygenase (RuBisCo) activity > RuBisCo assembly > auxiliary co-chaperone (CPN20) (1):
Cfa002958

Photosynthesis > calvin cycle > ribulose-1,5-bisphosphat carboxylase/oxygenase (RuBisCo) activity > RuBisCo assembly > auxiliary co-chaperone (CPN10) (1):
- Cfa011024

Photosynthesis > calvin cycle > ribulose-1,5-bisphosphat carboxylase/oxygenase (RuBisCo) activity > RuBisCo assembly > assembly factor (RbcX) (2):
- Cfa000169
- Cfa009770

Photosynthesis > calvin cycle > ribulose-1,5-bisphosphat carboxylase/oxygenase (RuBisCo) activity > RuBisCo assembly > assembly factor (RAF1) (1):
- Cfa006329

Photosynthesis > calvin cycle > ribulose-1,5-bisphosphat carboxylase/oxygenase (RuBisCo) activity > RuBisCo assembly > assembly factor (RAF2) (1):
Cfa013609

Photosynthesis > calvin cycle > ribulose-1,5-bisphosphat carboxylase/oxygenase (RuBisCo) activity > RuBisCo assembly > assembly factor (BSD2) (1):
Cfa003377
